# Glyoxylate and dicarboxylate metabolism - Thermotomaculum hydrothermale
KEGG pathway thyd00630
Organism: Thermotomaculum hydrothermale (Prokaryotes > Bacteria > Acidobacteriota > Thermotomaculum)
Projected from a reference pathway through KEGG orthologs, so not all of it need apply to this organism.
Class: Metabolism > Carbohydrate metabolism

[Glyoxylate cycle (module M00012, partly present)]
(1) Acetyl-CoA + Oxaloacetate <=> Citrate. Citrate + CoA <=> Acetyl-CoA + H2O + Oxaloacetate (R00351, EC 2.3.3.1). Catalysed by citrate synthase: TTHT_2219.
(2) Citrate <=> cis-Aconitate. Citrate <=> cis-Aconitate + H2O (R01325, EC 4.2.1.3). Catalysed by aconitate hydratase 2 / 2-methylisocitrate dehydratase: acnB (TTHT_1158).
(3) cis-Aconitate <=> Isocitrate. Isocitrate <=> cis-Aconitate + H2O (R01900, EC 4.2.1.3). Catalysed by aconitate hydratase 2 / 2-methylisocitrate dehydratase: acnB.
(4) Isocitrate => Glyoxylate. Reaction R00479. No gene is listed for this step.
(5) Acetyl-CoA + Glyoxylate => (S)-Malate. Reaction R00472 or R00473 then R10612. No gene is listed for this step.
(6) (S)-Malate <=> Oxaloacetate. (S)-Malate + NAD+ <=> Oxaloacetate + NADH + H+ (R00342, EC 1.1.1.37). Catalysed by malate dehydrogenase: mdh (TTHT_1844).

[Propanoyl-CoA metabolism, propanoyl-CoA => succinyl-CoA (module M00741, partly present)]
(1) Propanoyl-CoA => (S)-Methylmalonyl-CoA. ATP + Propanoyl-CoA + HCO3- <=> ADP + Orthophosphate + (S)-Methylmalonyl-CoA (R01859, EC 6.4.1.3). Catalysed by propionyl-CoA carboxylase beta subunit: pccB (TTHT_1636).
(2) (S)-Methylmalonyl-CoA => (R)-Methylmalonyl-CoA. (R)-Methylmalonyl-CoA <=> (S)-Methylmalonyl-CoA (R02765, EC 5.1.99.1). Catalysed by methylmalonyl-CoA/ethylmalonyl-CoA epimerase: epi (TTHT_0798).
(3) (R)-Methylmalonyl-CoA <=> Succinyl-CoA (R00833, EC 5.4.99.2). Catalysed by methylmalonyl-CoA mutase, N-terminal domain: mcmA1 (TTHT_1193); methylmalonyl-CoA mutase, C-terminal domain: mcmA2 (TTHT_1299).

[Further reactions]
- Acetyl-CoA => Acetoacetyl-CoA. 2 Acetyl-CoA <=> CoA + Acetoacetyl-CoA (R00238, EC 2.3.1.9). Catalysed by acetyl-CoA C-acetyltransferase: TTHT_1064, TTHT_1589.
- (2S)-Ethylmalonyl-CoA <=> (2R)-Ethylmalonyl-CoA (R09979, EC 5.1.99.1). Catalysed by methylmalonyl-CoA/ethylmalonyl-CoA epimerase: epi.
- 2-Phosphoglycolate => Glycolate. 2-Phosphoglycolate + H2O <=> Glycolate + Orthophosphate (R01334, EC 3.1.3.18). Catalysed by phosphoglycolate phosphatase: gph (TTHT_0515).
- Glycolate + Oxygen <=> Glyoxylate + Hydrogen peroxide (R00475, EC 1.1.3.15). Catalysed by glycolate dehydrogenase FAD-linked subunit: glcD (TTHT_1561); glycolate dehydrogenase iron-sulfur subunit: glcF (TTHT_1570).
- Glycine => L-Serine. 5,10-Methylenetetrahydrofolate + Glycine + H2O <=> Tetrahydrofolate + L-Serine (R00945, EC 2.1.2.1). Catalysed by glycine hydroxymethyltransferase: glyA (TTHT_1614).
- Hydroxypyruvate => D-Glycerate. D-Glycerate + NAD+ <=> Hydroxypyruvate + NADH + H+ (R01388, EC 1.1.1.26). Catalysed by glyoxylate reductase: gyaR (TTHT_2242).
- Glycine => Ammonia. Glycine + Tetrahydrofolate + NAD+ <=> 5,10-Methylenetetrahydrofolate + Ammonia + CO2 + NADH + H+ (R01221, EC 1.4.1.27). Catalysed by glycine cleavage system P protein (glycine dehydrogenase) subunit 1: gcvPA (TTHT_0304); glycine cleavage system P protein (glycine dehydrogenase) subunit 2: gcvPB (TTHT_0305); dihydrolipoyl dehydrogenase: lpd (TTHT_0058); glycine cleavage system T protein (aminomethyltransferase): gcvT (TTHT_0302); glycine cleavage system H protein: gcvH (TTHT_0303).
- Formate <=> CO2. Formate + NAD+ <=> H+ + CO2 + NADH (R00519, EC 1.17.1.9). Catalysed by formate dehydrogenase iron-sulfur subunit: fdoH (TTHT_0424).
- Glycolate => Glyoxylate. Glycolate + Acceptor <=> Glyoxylate + Reduced acceptor (R00476, EC 1.1.99.14). Catalysed by glycolate dehydrogenase FAD-linked subunit: glcD; glycolate dehydrogenase iron-sulfur subunit: glcF.
- Glycolate <=> Glyoxylate. Glycolate + NAD+ <=> Glyoxylate + NADH + H+ (R00717, EC 1.1.1.26). Catalysed by glyoxylate reductase: gyaR.
- L-Glutamate => L-Glutamine. ATP + L-Glutamate + Ammonia <=> ADP + Orthophosphate + L-Glutamine (R00253, EC 6.3.1.2). Catalysed by glutamine synthetase: glnA (TTHT_1973).
- D-Glycerate => 2-Phospho-D-glycerate. D-Glycerate + ATP <=> 2-Phospho-D-glycerate + ADP (R08572, EC 2.7.1.165). Catalysed by glycerate 2-kinase: ttuD (TTHT_0209).
- Acetate => Acetyl-CoA. ATP + Acetate + CoA <=> AMP + Diphosphate + Acetyl-CoA (R00235, EC 6.2.1.1). Catalysed by acetyl-CoA synthetase: acs (TTHT_1077).

[Modules complete in this genome]
- Glycine cleavage system (M00621)
